One subsystem of EMBL GEMs Halobacillus hunanensis Marseille P3457, a genome-scale metabolic model of Halobacillus hunanensis Marseille P3457: 3 reactions and 2 genes.
The model file names no subsystems; reactions are grouped by the subsystem or pathway that their identifiers have in BiGG, VMH, KEGG or MetaCyc, so a group may be only a fragment of its pathway.

- H2O + Alpha,alpha'-Trehalose 6-phosphate -> D-Fructose + D-Glucose 6-phosphate in the cytosol. Beta-fructofuranosidase, encoded by WP_079528829.1.
- H2O + Maltose 6'-phosphate -> D-Glucose 6-phosphate + D-Glucose in the cytosol. Maltose 6  phosphate glucosidase (EC 3.2.1.122), encoded by WP_079528829.1.
- H2O + Maltose -> 2 D-Glucose in the cytosol. Alpha glucosidase (EC 3.2.1.20), encoded by WP_079528491.1.

Subsystem: Starch and sucrose metabolism